Amino acid metabolism > amino acid degradation > branched-chain amino acids > branched-chain alpha-keto acid dehydrogenase complex > E1 2-oxoisovalerate dehydrogenase subcomplex > subunit beta
Manihot esculenta, MapMan bin assignment (MapMan store resource 540)

Identifier: 4.6.7.2.1.2
Parent bin: Amino acid metabolism > amino acid degradation > branched-chain amino acids > branched-chain alpha-keto acid dehydrogenase complex > E1 2-oxoisovalerate dehydrogenase subcomplex

Genes assigned to this bin (1):
- LOC110602490 (2-oxoisovalerate dehydrogenase subunit beta 1, mitochondrial)
